arachidonate biosynthesis IV (8-detaturase, lower eukaryotes) in Chrysoparadoxa australica
Subsystem of phaeogem Chrysoparadoxa australica, a genome-scale metabolic model of Chrysoparadoxa australica. It holds 6 reactions and 16 genes.

1. RXN-16094
   malonyl-CoA + linoleoyl-CoA + H+ => (11Z,14Z)-3-oxoicosadienoyl-CoA + CO2 + coenzyme A  (cytosol)
   Genes: (C_australica_Contig_732_1_3) or (C_australica_Contig_1558_3_1) or (C_australica_Contig_120_13_13) or (C_australica_Contig_237_16_1) or (C_australica_Contig_874_7_2) or (C_australica_Contig_603_9_1)

2. RXN-16095
   (11Z,14Z)-3-oxoicosadienoyl-CoA + NADPH + H+ => (3R,11Z,14Z)-3-hydroxyicosadienoyl-CoA + NADP+  (cytosol)
   Genes: (C_australica_Contig_2192_1_1) or (C_australica_Contig_1716_3_3) or (C_australica_Contig_227_12_1) or (C_australica_Contig_29_5_3)

3. RXN-16096
   (3R,11Z,14Z)-3-hydroxyicosadienoyl-CoA => (2E,11Z,14Z)-icosatrienoyl-CoA + H2O  (cytosol)
   Genes: (C_australica_Contig_131_1_3) or (C_australica_Contig_599_16_2)

4. RXN-16097
   (2E,11Z,14Z)-icosatrienoyl-CoA + NADPH + H+ => (11Z,14Z)-icosadienoyl-CoA + NADP+  (cytosol)
   Genes: (C_australica_Contig_1029_4_5) or (C_australica_Contig_1108_3_1)

5. RXN-16099
   a [glycerolipid]-(11Z,14Z)-icosadienoate + dioxygen + 2 a ferrocytochrome b5 + 2 H+ => a [glycerolipid]-di-homo-γ-linolenate + 2 H2O + 2 a ferricytochrome b5  (cytosol)
   Genes: C_australica_Contig_404_9_8

6. di-homo-γ-linolenate Δ5 desaturase
   a [glycerolipid]-di-homo-γ-linolenate + 2 a ferrocytochrome b5 + dioxygen + 2 H+ => a [glycerolipid]-arachidonate + 2 a ferricytochrome b5 + 2 H2O  (cytosol)
   Genes: C_australica_Contig_822_9_2